358742.4 (emmamglass/ProbioticsAndWomensHealth): genome-scale metabolic model of Enterocloster aldenensis
File 358742.4.sbml in the GitHub repository emmamglass/ProbioticsAndWomensHealth.

The model has 1394 reactions, 1459 metabolites and 1905 genes. Metabolites by compartment: cytosol 1412, extracellular 47.
The model file names no subsystems; reactions are grouped by the subsystem or pathway that their identifiers have in BiGG, VMH, KEGG or MetaCyc, so a group may be only a fragment of its pathway.

Subsystems (reactions, genes):
- Reactions with no subsystem: 112, 260
- Purine metabolism: 86, 181
- Pyrimidine metabolism: 72, 97
- Exchange and demand reactions: 48, 0
- Porphyrin and chlorophyll metabolism: 43, 53
- Arginine and proline metabolism: 40, 72
- Transport: 39, 0
- Fatty acid biosynthesis: 35, 29
- Glycolysis / Gluconeogenesis: 34, 97
- Pentose and glucuronate interconversions: 29, 86
- Glycine, serine and threonine metabolism: 28, 57
- Galactose metabolism: 28, 53
- Cysteine and methionine metabolism: 28, 46
- Amino sugar and nucleotide sugar metabolism: 26, 44
- Pentose phosphate pathway: 24, 90
- Nicotinate and nicotinamide metabolism: 21, 46
- Phenylalanine, tyrosine and tryptophan biosynthesis: 20, 31
- Phenylalanine metabolism: 19, 47
- Fructose and mannose metabolism: 19, 99
- Starch and sucrose metabolism: 18, 49
- Glyoxylate and dicarboxylate metabolism: 17, 58
- One carbon pool by folate: 17, 20
- Valine, leucine and isoleucine degradation: 17, 11
- Alanine, aspartate and glutamate metabolism: 16, 40
- Glycerophospholipid metabolism: 16, 29
- Ubiquinone and other terpenoid-quinone biosynthesis: 16, 21
- Valine, leucine and isoleucine biosynthesis: 16, 30
- Pyruvate metabolism: 15, 39
- Terpenoid backbone biosynthesis: 15, 13
- Propanoate metabolism: 14, 29
- Butanoate metabolism: 14, 26
- Lysine biosynthesis: 14, 44
- Methane metabolism: 13, 37
- Histidine metabolism: 13, 19
- Pantothenate and CoA biosynthesis: 13, 26
- Fatty acid elongation: 13, 6
- Riboflavin metabolism: 12, 20
- Benzoate degradation: 12, 27
- Lipopolysaccharide biosynthesis: 12, 12
- Vitamin B6 metabolism: 12, 12
- Tryptophan metabolism: 11, 19
- Chlorocyclohexane and chlorobenzene degradation: 11, 6
- Drug metabolism - other enzymes: 11, 19
- Ascorbate and aldarate metabolism: 10, 21
- Glycerolipid metabolism: 10, 17
- Selenocompound metabolism: 9, 37
- Thiamine metabolism: 9, 10
- Folate biosynthesis: 9, 13
- Sulfur metabolism: 8, 15
- Peptidoglycan biosynthesis: 8, 10
- Citrate cycle (TCA cycle): 8, 16
- Chloroalkane and chloroalkene degradation: 8, 19
- Fatty Acid Degradation: 8, 20
- Lysine degradation: 8, 8
- Glutathione metabolism: 8, 6
- Streptomycin biosynthesis: 7, 35
- Inositol phosphate metabolism: 7, 15
- Aminobenzoate degradation: 7, 15
- Nitrogen metabolism: 7, 35
- Cyanoamino acid metabolism: 7, 7
- Tyrosine metabolism: 6, 15
- Primary bile acid biosynthesis: 6, 6
- Metabolism of xenobiotics by cytochrome P450: 6, 7
- Glucosinolate biosynthesis: 6, 8
- Sphingolipid metabolism: 5, 19
- Limonene and pinene degradation: 5, 8
- Toluene degradation: 4, 2
- D-Alanine metabolism: 4, 6
- D-Arginine and D-ornithine metabolism: 4, 2
- beta-Alanine metabolism: 4, 4
- Geraniol degradation: 4, 3
- Phenylpropanoid biosynthesis: 4, 6
- Monoterpenoid biosynthesis: 4, 1
- Carbon fixation in photosynthetic organisms: 3, 24
- Phosphonate and phosphinate metabolism: 3, 5
- Styrene degradation: 3, 11
- D-Glutamine and D-glutamate metabolism: 3, 4
- Fluorobenzoate degradation: 3, 2
- Taurine and hypotaurine metabolism: 3, 7
- fatty acid beta-oxidation II (peroxisome): 3, 6
- Caprolactam degradation: 3, 11
- Biotin metabolism: 3, 3
- Drug metabolism - cytochrome P450: 3, 4
- alpha-Linolenic acid metabolism: 3, 1
- Nitrotoluene degradation: 3, 1
- Steroid degradation: 2, 3
- Aminoacyl-tRNA biosynthesis: 2, 3
- Naphthalene degradation: 2, 9
- molybdenum cofactor biosynthesis: 2, 7
- C5-Branched dibasic acid metabolism: 2, 2
- Carbon fixation pathways in prokaryotes: 2, 2
- Butirosin and neomycin biosynthesis: 2, 7
- Polycyclic aromatic hydrocarbon degradation: 2, 1
- Atrazine degradation: 2, 2
- Tropane, piperidine and pyridine alkaloid biosynthesis: 2, 3
- Lipoic acid metabolism: 2, 3
- Arachidonic acid metabolism: 2, 1
- Biosynthesis of ansamycins: 1, 16
- glycerol degradation V: 1, 14
- pyruvate fermentation to acetate and lactate I: 1, 6
- superpathway of cytosolic glycolysis (plants), pyruvate dehydrogenase and TCA cycle: 1, 4
- beta-alanine biosynthesis II: 1, 1
- Biosynthesis of unsaturated fatty acids: 1, 12
- Steroid hormone biosynthesis: 1, 7
- N-Glycan biosynthesis: 1, 6
- S-methyl-5'-thioadenosine degradation III: 1, 7
- lactose degradation II: 1, 7
- acetyl-CoA fermentation to butanoate II: 1, 1
- trehalose degradation I (low osmolarity): 1, 3
- Biosynthesis of vancomycin group antibiotics: 1, 1
- Glycosphingolipid biosynthesis - ganglio series: 1, 1
- nylon-6 oligomer degradation: 1, 1
- Retinol metabolism: 1, 4
- citrate lyase activation: 1, 1
- Carotenoid biosynthesis: 1, 1
- superpathway of (Kdo)2-lipid A biosynthesis: 1, 2
- unsaturated, even numbered fatty acid beta-oxidation: 1, 1
- ribose phosphorylation: 1, 2
- superpathway of seleno-compound metabolism: 1, 2
- Ethylbenzene degradation: 1, 1
- cyanate degradation: 1, 1
- Biosynthesis of type II polyketide products: 1, 1
- Puromycin biosynthesis: 1, 1
- fructoselysine and psicoselysine degradation: 1, 2
- Isoflavonoid biosynthesis: 1, 1
- enterobacterial common antigen biosynthesis: 1, 1
- 4-hydroxyphenylacetate degradation: 1, 1
- Synthesis and degradation of ketone bodies: 1, 1
- Polyketide sugar unit biosynthesis: 1, 1
- nitrate reduction V (assimilatory): 1, 0
- 4-aminophenol degradation: 1, 0
- iron reduction and absorption: 1, 0
- poly(ribitol phosphate) wall teichoic acid biosynthesis I (B. subtilis): 1, 0
- L-lysine biosynthesis I: 1, 0
- nitrate reduction I (denitrification): 1, 0
- L-leucine degradation I: 1, 0
- L-methionine biosynthesis IV (archaea): 1, 0
- mevalonate pathway II (archaea): 1, 0
- nitrite-dependent anaerobic methane oxidation: 1, 0
- rubber biosynthesis: 1, 0
- 1,3-propanediol biosynthesis (engineered): 1, 0
- assimilatory sulfate reduction II: 1, 0

Biomass reaction Biomass Reaction: 0.4 Protein biosynthesis + 0.15 RNA transcription + 0.05 DNA replication + 0.05 Lipid + 0.2 Cell Wall polymer + 0.2 Cofactor Pool + 20 H2O + 20 ATP => Biomass + 20 ADP + 20 Phosphate